AGORA2 Megamonas rupellensis DSM 19944: Vitamin B2 metabolism
Organism: Megamonas rupellensis DSM 19944
10 reactions and 8 genes.
Reactions are grouped by the subsystem they have in other AGORA2 strains.

1. 3,4-Dihydroxy-2-butanone-4-phosphate synthase, EC 4.1.99.12
   D-ribulose 5-phosphate(2-) -> 3,4-dihydroxy-2-butanone 4-phosphate + Formate + proton  (cytoplasm)
   Genes: F553_RS0103900 and F553_RS0103900

2. riboflavin synthase, EC 2.5.1.9
   4-(1-D-Ribitylamino)-5-aminouracil + 3,4-dihydroxy-2-butanone 4-phosphate -> 6,7-Dimethyl-8-(1-D-ribityl)lumazine + 2 Water + hydrogenphosphate  (cytoplasm)
   Genes: ribH

3. riboflavin synthase, EC 2.5.1.9
   2 6,7-Dimethyl-8-(1-D-ribityl)lumazine -> 4-(1-D-Ribitylamino)-5-aminouracil + Riboflavin  (cytoplasm)
   Genes: F553_RS0103905

4. Riboflavin Kinase, EC 2.7.1.26
   ATP + Riboflavin -> ADP + FMN + proton  (cytoplasm)
   Genes: F553_RS0100510 and F553_RS0100510

5. FMN Adenylyltransferase, EC 2.7.7.2
   ATP + FMN + proton -> Flavin adenine dinucleotide oxidized + Diphosphate  (cytoplasm)
   Genes: F553_RS0100510 and F553_RS0100510

6. GTP cyclohydrolase II, EC 3.5.4.25
   GTP + 3 Water -> 2,5-Diamino-6-hydroxy-4-(5-phosphoribosylamino)-pyrimidine + Formate + 2 proton + Diphosphate  (cytoplasm)
   Genes: F553_RS0103900

7. diaminohydroxyphosphoribosylaminopyrimidine deaminase, EC 3.5.4.26
   2,5-Diamino-6-hydroxy-4-(5-phosphoribosylamino)-pyrimidine + Water + proton -> 5-Amino-6-(5-phosphoribosylamino)uracil + Ammonium  (cytoplasm)
   Genes: ribD and ribD

8. 5-amino-6-(5-phosphoribosylamino)uracil reductase, EC 1.1.1.193
   5-Amino-6-(5-phosphoribosylamino)uracil + proton + Nicotinamide adenine dinucleotide phosphate - reduced -> 5-Amino-6-(5-phosphoribitylamino)uracil + Nicotinamide adenine dinucleotide phosphate  (cytoplasm)
   Genes: ribD

9. GTP diphosphokinase, EC 2.7.6.5
   ATP + GTP -> AMP + Guanosine 3-diphosphate 5-triphosphate + proton  (cytoplasm)
   Genes: F553_RS0108485 or F553_RS0107115

10. 5-Nucleotidase (dTMP), EC 3.1.3.35, 3.1.3.5, 3.1.3.89
   Water + NMN -> hydrogenphosphate + N-Ribosylnicotinamide  (cytoplasm)
   Genes: F553_RS0110825

Genes: ribD, F553_RS0103900, F553_RS0100510, F553_RS0108485, F553_RS0107115, F553_RS0110825, ribH, F553_RS0103905